Pathway: Protein export - Lotus japonicus
KEGG pathway lja03060
Organism: Lotus japonicus (Eukaryotes > Plants > Eudicots > Pea family)
Derived from the reference map by orthology, which does not show that the pathway is active here.
Class: Genetic Information Processing > Folding, sorting and degradation

Genes:
Lj0g3v0223399.1: - [K03217]
Lj0g3v0223399.2: - [K03217]
Lj3g3v3188540.1: - [K03217]
Lj5g3v0321370.1: - [K03070; EC 7.4.2.8]
Lj5g3v0321370.2: - [K03070; EC 7.4.2.8]
Lj3g3v0044270.1: - [K03106; EC 3.6.5.4]
Lj0g3v0310459.1: - [K03106; EC 3.6.5.4]
Lj0g3v0310459.2: - [K03106; EC 3.6.5.4]
Lj3g3v2185880.1: - [K03106; EC 3.6.5.4]
Lj4g3v0510210.1: - [K03106; EC 3.6.5.4]
Lj1g3v4717440.1: - [K03106; EC 3.6.5.4]
Lj1g3v4717440.2: - [K03106; EC 3.6.5.4]
Lj0g3v0131509.2: - [K03110]
Lj4g3v0880270.1: - [K10956]
Lj6g3v1049120.1: - [K10956]
Lj6g3v1049120.2: - [K10956]
Lj0g3v0131319.1: - [K09481]
Lj0g3v0149239.1: - [K09481]
Lj6g3v0647480.1: - [K12275]
Lj6g3v1139660.1: - [K09540]
Lj6g3v1139660.2: - [K09540]
Lj1g3v4921040.1: - [K09490; EC 5.6.1.10]
Lj4g3v3014490.1: - [K09490; EC 5.6.1.10]
Lj5g3v1015820.1: - [K03109]
Lj4g3v2513900.1: - [K03108]
Lj0g3v0111119.1: - [K03107]
Lj0g3v0111119.2: - [K03107]
Lj0g3v0111119.3: - [K03107]
Lj4g3v2871930.1: - [K03107]
Lj4g3v2871930.2: - [K03107]
Lj4g3v1983620.1: - [K13431]
Lj6g3v1077660.1: - [K13431]
Lj0g3v0068219.1: - [K12272]
Lj2g3v1415060.1: - [K12272]
Lj0g3v0004519.1: - [K01551; EC 7.3.2.7, 7.3.-.-]
Lj3g3v3082290.1: - [K01551; EC 7.3.2.7, 7.3.-.-]
Lj0g3v0057189.1: - [K01551; EC 7.3.2.7, 7.3.-.-]
Lj0g3v0255499.1: - [K01551; EC 7.3.2.7, 7.3.-.-]
Lj5g3v1853100.1: - [K23387]
Lj5g3v1853100.2: - [K23387]
Lj4g3v1970880.3: - [K23390]
Lj0g3v0084729.1: - [K16365]
Lj0g3v0290499.1: - [K22384]
Lj2g3v1613150.1: - [K22384]
Lj4g3v2018290.1: - [K27164]
Lj6g3v1048930.1: - [K27164]
Lj1g3v4981000.1: - [K03116]
Lj5g3v2169480.1: - [K03118]
Lj4g3v3071630.1: - [K03100; EC 3.4.21.89]
Lj1g3v0874250.1: - [K03100; EC 3.4.21.89]
Lj0g3v0127859.1: - [K03100; EC 3.4.21.89]
Lj0g3v0127869.1: - [K03100; EC 3.4.21.89]
Lj1g3v4139580.1: - [K12947; EC 3.4.-.-]
Lj1g3v4139600.1: - [K12947; EC 3.4.-.-]
Lj0g3v0096839.1: - [K12948; EC 3.4.-.-]
Lj1g3v4931800.1: - [K12948; EC 3.4.-.-]
Lj5g3v0070870.1: - [K12948; EC 3.4.-.-]
Lj0g3v0142769.1: - [K13280; EC 3.4.21.89]
Lj0g3v0142769.2: - [K13280; EC 3.4.21.89]
Lj3g3v1037650.1: - [K09647; EC 3.4.21.-]
Lj3g3v1037650.2: - [K09647; EC 3.4.21.-]
Lj1g3v2313110.1: - [K09648; EC 3.4.21.-]
Lj1g3v2313110.2: - [K09648; EC 3.4.21.-]
Lj1g3v2315340.1: - [K09648; EC 3.4.21.-]
Lj1g3v2315340.2: - [K09648; EC 3.4.21.-]
